Organism: Thiospirochaeta perfilievii P, genome GCF_008329945.1 (Spirochaetota); 4 of 14 orthologous groups of one pathway present.

- GlnS, Glutamyl-tRNA synthetase (COG0008; EC 6.1.1.17): EW093_RS11090 (WP_149568472.1, 562 aa), EW093_RS15000 (WP_149569181.1, 487 aa)
  tRNA(Glu) + L-glutamate + ATP = L-glutamyl-tRNA(Glu) + AMP + diphosphate
- HemN, Coproporphyrinogen III oxidase, SAM-dependent (COG0635; EC 1.3.98.3): EW093_RS15875 (WP_246745123.1, 395 aa)
  coproporphyrinogen III + 2 S-adenosyl-L-methionine = protoporphyrinogen IX + 2 5'-deoxyadenosine + 2 L-methionine + 2 CO2
- FldA, Protoporphyrinogen IX dehydrogenase (menaquionone) (COG0716; EC 1.3.5.3): EW093_RS03025 (WP_149566973.1, 165 aa), EW093_RS06510 (WP_149567614.1, 157 aa), EW093_RS08440 (WP_149567978.1, 179 aa), EW093_RS11485 (WP_187759689.1, 258 aa)
  protoporphyrinogen IX + 3 a quinone = protoporphyrin IX + 3 a quinol
- HemY, Protoporphyrinogen IX oxidase (COG1232; EC 1.3.3.4): EW093_RS01705 (WP_149566730.1, 400 aa)
  protoporphyrinogen IX + 3 O2 = protoporphyrin IX + 3 H2O2
Not found in this genome: HemA (COG0373), HemL (COG0001), HemB (COG0113), HemC (COG0181), HemD (COG1587), HemE (COG0407), HemF (COG0408), HemJ (COG1981), HemH (COG0276), CysG2 (COG1648)

Pathway or system: Heme biosynthesis.
